Chlorophyll biosynthesis in Theobroma umbraticum

Class: Porphyrin-containing compound metabolism. Proteins placed by automatic annotation (unreviewed entries).

Member: protochlorophyllide reductase (EC 1.3.1.33). Genes: LOC110419283 (A0A6J1AM97), LOC110427940 (A0A6J1BJM7)
  chlorophyllide a + NADP(+) = protochlorophyllide a + NADPH + H(+) [RHEA:11132]
Member: magnesium chelatase (EC 6.6.1.1). Genes: LOC110412002 (A0A6J0ZTI3), LOC110424705 (A0A6J1B6Q5)
  protoporphyrin IX + Mg(2+) + ATP + H2O = Mg-protoporphyrin IX + ADP + phosphate + 3 H(+) [RHEA:13961]
Member: glutamate-1-semialdehyde 2,1-aminomutase (EC 5.4.3.8). Genes: LOC110418346 (A0A6J1AIQ0)
  (S)-4-amino-5-oxopentanoate = 5-aminolevulinate [RHEA:14265]
Member: isopentenyl-diphosphate Delta-isomerase (EC 5.3.3.2). Genes: LOC110415495 (A0A6J1A6S3)
  isopentenyl diphosphate = dimethylallyl diphosphate [RHEA:23284]
Member: magnesium-protoporphyrin IX monomethyl ester (oxidative) cyclase (EC 1.14.13.81). Genes: LOC110426500 (A0A6J1BDF9)
  Mg-protoporphyrin IX 13-monomethyl ester + 3 NADPH + 3 O2 + 2 H(+) = 3,8-divinyl protochlorophyllide a + 3 NADP(+) + 5 H2O [RHEA:33235]
Member: 3,8-divinyl protochlorophyllide a 8-vinyl-reductase (NADPH) (EC 1.3.1.75). Genes: LOC110421580 (A0A6J1AWT7)
  protochlorophyllide a + NADP(+) = 3,8-divinyl protochlorophyllide a + NADPH + H(+) [RHEA:48884]
